GMP biosynthesis in Thermosphaera chiliense

Class: Purine metabolism. Proteins placed by automatic annotation (unreviewed entries).

Sub-pathway: GMP from XMP (L-Gln route)
Step 1 of 1: GMP synthase (glutamine-hydrolyzing) (EC 6.3.5.2). Genes: guaA (IMZ38_01705, A0A7M1USX5)
  XMP + L-glutamine + ATP + H2O = GMP + L-glutamate + AMP + diphosphate + 2 H(+) [RHEA:11680]
